Glutamate biosynthesis I

Organism: Lactuca sativa
Source: Plant Reactome R-LSA-1119596; GO: L-glutamate biosynthetic process (GO:0097054)

Inferred computationally, by protein orthology, from the curated rice pathway; names of forms and residue numbers follow that pathway's proteins.

Part of: Amino acid biosynthesis

Steps:

Reaction 1: glutamate synthase (NADPH)
Reaction: L-Gln + 2OG + NADPH + H+ => 2 L-Glu + NADP+
Location: plastid stroma
Catalysed by: glutamate synthase (NADPH) [cytosol], glutamate synthase (NADPH) activity (EC 1.4.1.13)
Where:
  L-Gln = L-glutamine zwitterion
  2OG = 2-oxoglutarate(2-)
  L-Glu = L-glutamate(1-)
  glutamate synthase (NADPH) = any of Homologues of hydroxyacid oxidase 1 (LOC_OS07G42440.1), Homologues of hydroxyacid oxidase 1 (LOC_OS03G57220.1)
  Homologues of hydroxyacid oxidase 1 (LOC_OS07G42440.1) = any of gene-LSAT_5X136860, gene-LSAT_5X136840
  Homologues of hydroxyacid oxidase 1 (LOC_OS03G57220.1) = any of gene-LSAT_5X120941, gene-LSAT_9X103440

Genes (4): gene-LSAT_5X120941, gene-LSAT_5X136840, gene-LSAT_5X136860, gene-LSAT_9X103440